Pathway: GnRH secretion - Leptonychotes weddellii (Weddell seal)
KEGG pathway lww04929
Organism: Leptonychotes weddellii (Weddell seal) (Eukaryotes > Animals > Mammals > Carnivora)
Projected from a reference pathway through KEGG orthologs, so not all of it need apply to this organism.
Class: Organismal Systems > Endocrine system

[Interactions and regulation (reference wiring, genes placed by orthology)]
  CACNA1G/CACNA1H/CACNA1I is linked to TRPC1/TRPC4 (relation type not given).
  GABBR2/GABBR1/102743554 [GABBR] is linked to KCNJ11 group (KCNJ11, KCNJ3, KCNJ6, KCNJ9, KCNJ5) (relation type not given).
  Estradiol-17beta is linked to KISS1 (relation type not given).
  KISS1 is linked to KISS1R (relation type not given).
  KISS1R is linked to GNAQ/GNA11, PIK3R2 group (PIK3R2, PIK3R3, PIK3R1, PIK3CB, PIK3CD, PIK3CA) and ARRB1/ARRB2 (relation type not given).
  GNAQ/GNA11 is linked to PLCB1 group (PLCB1, PLCB2, PLCB3, PLCB4) (relation type not given).
  PLCB1 group is linked to Diacylglycerol and D-myo-Inositol 1,4,5-trisphosphate (relation type not given).
  Diacylglycerol is linked to PRKCB/PRKCG, TRPC1/TRPC4 and KCNJ11 group (relation type not given).
  PRKCB/PRKCG is linked to HRAS group (HRAS, KRAS, NRAS, 115936553 [HRAS]) and KCNN1 group (KCNN1, KCNN2, KCNN3, KCNN4) (relation type not given).
  HRAS group is linked to RAF1 (relation type not given).
  RAF1 is linked to MAP2K1/MAP2K2 (relation type not given).
  MAP2K1/MAP2K2 is linked to MAPK1/MAPK3 (relation type not given).
  MAPK1/MAPK3 is linked to GNRH1/102734468 [GNRH] (relation type not given).
  D-myo-Inositol 1,4,5-trisphosphate is linked to ITPR1/ITPR2/ITPR3 (relation type not given).
  ITPR1/ITPR2/ITPR3 is linked to Calcium cation (relation type not given).
  Calcium cation is linked to PRKCB/PRKCG (relation type not given).
  ARRB1/ARRB2 is linked to MAPK1/MAPK3 (relation type not given).
  PIK3R2 group is linked to AKT3/AKT2/AKT1 (relation type not given).
  AKT3/AKT2/AKT1 is linked to GNRH1/102734468 [GNRH] (relation type not given).
  Testosterone is linked to KISS1 (relation type not given).
  Estradiol-17beta is linked to ESR2 and GPER1 (relation type not given).
  ESR2 is linked to CACNA1G, CACNA1H and CACNA1I (relation type not given).

[Genes]
  PIK3CB (102738988): phosphatidylinositol 4,5-bisphosphate 3-kinase catalytic subunit beta isoform isoform X1 [K00922; EC 2.7.1.153]
  PIK3CD (102743753): phosphatidylinositol 4,5-bisphosphate 3-kinase catalytic subunit delta isoform isoform X4 [K00922; EC 2.7.1.153]
  PIK3CA (102749194): phosphatidylinositol 4,5-bisphosphate 3-kinase catalytic subunit alpha isoform [K00922; EC 2.7.1.153]
  PIK3R2 (102726443): phosphatidylinositol 3-kinase regulatory subunit beta [K02649]
  PIK3R3 (102728383): phosphoinositide-3-kinase regulatory subunit alpha/beta/delta [K02649]
  PIK3R1 (102751021): phosphatidylinositol 3-kinase regulatory subunit alpha isoform X1 [K02649]
  HRAS (102735541): GTPase HRas [K02833]
  115936553: GTPase HRas [K02833]
  GPER1 (102737250): G-protein coupled estrogen receptor 1 [K04246]
  RAF1 (102726914): RAF proto-oncogene serine/threonine-protein kinase isoform X1 [K04366; EC 2.7.11.1]
  MAP2K1 (102750302): dual specificity mitogen-activated protein kinase kinase 1 [K04368; EC 2.7.12.2]
  MAP2K2 (102745982): dual specificity mitogen-activated protein kinase kinase 2 [K04369; EC 2.7.12.2]
  MAPK1 (102727849): mitogen-activated protein kinase 1 [K04371; EC 2.7.11.24]
  MAPK3 (102730012): mitogen-activated protein kinase 3 [K04371; EC 2.7.11.24]
  ARRB1 (102726331): beta-arrestin [K04439]
  ARRB2 (102732613): beta-arrestin [K04439]
  AKT3 (102734291): RAC-gamma serine/threonine-protein kinase isoform X1 [K04456; EC 2.7.11.1]
  AKT2 (102747309): RAC-beta serine/threonine-protein kinase isoform X1 [K04456; EC 2.7.11.1]
  AKT1 (102749871): RAC-alpha serine/threonine-protein kinase isoform X2 [K04456; EC 2.7.11.1]
  GABBR2 (102741826): gamma-aminobutyric acid type B receptor subunit 2 [K04615]
  102743554: gamma-aminobutyric acid type B receptor subunit 1-like [K04615]
  GABBR1 (102749728): gamma-aminobutyric acid type B receptor subunit 1 [K04615]
  GNAQ (102731450): guanine nucleotide-binding protein G(q) subunit alpha [K04634]
  GNA11 (102732710): guanine nucleotide-binding protein subunit alpha-11 [K04635]
  CACNA1D (102731073): voltage-dependent L-type calcium channel subunit alpha-1D [K04851]
  CACNA1F (102742095): voltage-dependent L-type calcium channel subunit alpha-1F isoform X1 [K04853]
  CACNA1G (102741399): voltage-dependent T-type calcium channel subunit alpha-1G [K04854]
  CACNA1H (102745364): voltage-dependent T-type calcium channel subunit alpha-1H [K04855]
  CACNA1I (102750591): voltage-dependent T-type calcium channel subunit alpha-1I [K04856]
  CACNA1S (102745809): LOW QUALITY PROTEIN: voltage-dependent L-type calcium channel subunit alpha-1S [K04857]
  KCNN1 (102750671): potassium intermediate/small conductance calcium-activated channel subfamily N member 1 [K04942]
  KCNN2 (102727764): small conductance calcium-activated potassium channel protein 2 [K04943]
  KCNN3 (102739882): potassium intermediate/small conductance calcium-activated channel subfamily N member 3 [K04944]
  KCNN4 (102737063): potassium intermediate/small conductance calcium-activated channel subfamily N member 4 [K04945]
  HCN1 (102728281): hyperpolarization activated cyclic nucleotide-gated potassium channel 1 [K04954]
  HCN2 (102733989): hyperpolarization activated cyclic nucleotide-gated potassium channel 2 [K04955]
  HCN3 (102729638): hyperpolarization activated cyclic nucleotide-gated potassium channel 3 [K04956]
  ITPR1 (102739407): inositol 1,4,5-trisphosphate receptor type 1 [K04958]
  ITPR2 (102735685): inositol 1,4,5-trisphosphate receptor type 2 [K04959]
  ITPR3 (102745629): inositol 1,4,5-trisphosphate receptor type 3 [K04960]
  TRPC1 (102741872): transient receptor potential cation channel subfamily C member 1 [K04964]
  TRPC4 (102730948): transient receptor potential cation channel subfamily C member 4 [K04967]
  KCNJ3 (102746672): potassium inwardly-rectifying channel subfamily J member 3 [K04997]
  KCNJ5 (102731031): potassium inwardly-rectifying channel subfamily J member 5 [K04999]
  KCNJ6 (102733832): G protein-activated inward rectifier potassium channel 2 [K05000]
  KCNJ9 (102747717): potassium inwardly-rectifying channel subfamily J member 9 [K05002]
  KCNJ11 (102748322): potassium inwardly-rectifying channel subfamily J member 11 [K05004]
  102734468: gonadotropin-releasing hormone [K05252]
  GNRH1 (102734768): gonadotropin-releasing hormone [K05252]
  PLCB1 (102736489): 1-phosphatidylinositol 4,5-bisphosphate phosphodiesterase beta-1 [K05858; EC 3.1.4.11]
  PLCB2 (102739019): 1-phosphatidylinositol 4,5-bisphosphate phosphodiesterase beta-2 isoform X1 [K05858; EC 3.1.4.11]
  PLCB3 (102750198): 1-phosphatidylinositol 4,5-bisphosphate phosphodiesterase beta-3 [K05858; EC 3.1.4.11]
  PLCB4 (102751213): 1-phosphatidylinositol 4,5-bisphosphate phosphodiesterase beta-4 [K05858; EC 3.1.4.11]
  SPP1 (102747416): secreted phosphoprotein 1 [K06250]
  KRAS (102727145): GTPase KRas [K07827]
  NRAS (102746431): GTPase NRas [K07828]
  KISS1R (102729966): KISS1 receptor [K08374]
  LHB (102728900): lutropin subunit beta [K08521]
  CGA (102737633): glycoprotein hormones alpha chain [K08522]
  ESR2 (102739937): estrogen receptor beta [K08551]
  PRKCB (102732903): protein kinase C beta type [K19662; EC 2.7.11.13]
  PRKCG (102741890): protein kinase C gamma type [K19663; EC 2.7.11.13]
  KISS1 (102743164): metastasis-suppressor KiSS-1 [K23140]
